Protoheme biosynthesis in Paenibacillus kribbensis

Class: Porphyrin-containing compound metabolism. Proteins placed by automatic annotation (unreviewed entries).

Member: coproporphyrinogen III oxidase (coproporphyrin-forming) (EC 1.3.3.15). Genes: B4V02_07430 (A0A222WKH2), B4V02_16425 (A0A222WNX8)
  coproporphyrinogen III + 3 O2 = coproporphyrin III + 3 H2O2 [RHEA:43436]
Member: coproporphyrin ferrochelatase (EC 4.99.1.9). Genes: cpfC (B4V02_16430, A0A222WNQ5)
  Fe-coproporphyrin III + 2 H(+) = coproporphyrin III + Fe(2+) [RHEA:49572]
